A KEGG organism pathway
Organism: Anaerotruncus colihominis (Prokaryotes > Bacteria > Clostridia > Anaerotruncus)
Derived from the reference map by orthology, which does not show that the pathway is active here.

## Genes
  recJ (K5I23_17030): single-stranded-DNA-specific exonuclease RecJ [K07462; EC 3.1.-.-]
  K5I23_14055: single-stranded DNA-binding protein [K03111]
  recF (K5I23_06965): DNA replication/repair protein RecF [K03629]
  recO (K5I23_12245): DNA repair protein RecO [K03584]
  recR (K5I23_12420): recombination mediator RecR [K06187]
  recA (K5I23_03835): recombinase RecA [K03553]
  polA (K5I23_07720): DNA polymerase I [K02335; EC 2.7.7.7]
  ruvA (K5I23_16025): Holliday junction branch migration protein RuvA [K03550]
  ruvB (K5I23_16020): Holliday junction branch migration DNA helicase RuvB [K03551; EC 5.6.2.4]
  ruvC (K5I23_16030): crossover junction endodeoxyribonuclease RuvC [K01159; EC 3.1.21.10]
  recG (K5I23_02055): ATP-dependent DNA helicase RecG [K03655; EC 5.6.2.4]
  K5I23_10570: ATP-dependent RecD-like DNA helicase [K03581; EC 3.1.11.5]
  K5I23_11620: ATP-dependent RecD-like DNA helicase [K03581; EC 3.1.11.5]
  K5I23_16505: DNA polymerase III subunit alpha [K02337; EC 2.7.7.7]
  K5I23_15720: PolC-type DNA polymerase III [K03763; EC 2.7.7.7]
  dnaN (K5I23_06975): DNA polymerase III subunit beta [K02338; EC 2.7.7.7]
  dnaX (K5I23_12410): DNA polymerase III subunit gamma/tau [K02343; EC 2.7.7.7]
  K5I23_07260: AAA family ATPase [K02343; EC 2.7.7.7]
  holA (K5I23_03795): DNA polymerase III subunit delta [K02340; EC 2.7.7.7]
  priA (K5I23_09710): primosomal protein N' [K04066; EC 5.6.2.4]

The pathway described above: Homologous recombination - Anaerotruncus colihominis
KEGG pathway acol03440
Class: Genetic Information Processing > Replication and repair
